Negative regulation of FGFR4 signaling

Organism: Danio rerio
Source: Reactome R-DRE-5654733

Inferred computationally, by protein orthology, from the curated human pathway; names of forms and residue numbers follow that pathway's proteins.

Parent pathway: Signaling by FGFR4
Contains the pathways:
- Spry regulation of FGF signaling

PMID: 11997436, 12815057, 18452557, 20940169

Steps, following the curated links (steps without a link are placed after those that make their inputs):

1. p-CBL:GRB2 binds p-FRS2:activated FGFR4
Inputs: p-Y371-CBL:GRB2 [cytosol] + Activated FGFR4:p-FRS2:p-PTPN11 [plasma membrane]
Outputs: Activated FGFR4:p-FRS2:p-PPTN11:p-CBL:GRB2 [plasma membrane]
Where:
  p-Y371-CBL:GRB2 = complex of Homologues of GRB2-1, phospho-cbl {O4'-phospho-L-tyrosine at 371}
  Homologues of GRB2-1 = any of grb2a, grb2b
  Activated FGFR4:p-FRS2:p-PTPN11 = complex of Activated FGFR4:p-FRS2, Ghost homologue of p-Y542,Y580-PTPN11
  Activated FGFR4:p-FRS2 = complex of phospho-frs2b(1-508) {O4'-phospho-L-tyrosine at 436, O4'-phospho-L-tyrosine at 196, O4'-phospho-L-tyrosine at 306, O4'-phospho-L-tyrosine at 349, O4'-phospho-L-tyrosine at 392, O4'-phospho-L-tyrosine at 471}, Activated FGFR4
  Activated FGFR4 = any of Activated FGFR4 homodimer, Activated FGFR4 bound to FGF19:BetaKlotho
  Activated FGFR4 homodimer = complex of 2 FGFR4-binding FGFs, HS, 2 p-5Y-FGFR4 (fgfr4)
  FGFR4-binding FGFs = any of FGF1 (fgf1a), FGF2(143-288), FGF4, fgf8a, FGF16, FGF17-1, fgf18a, FGF19, Homologues of FGF20, GalNAc-T178-FGF23(25-251)
  Homologues of FGF20 = any of fgf20b, fgf20a
  GalNAc-T178-FGF23(25-251): with O-(N-acetylamino)galactosyl-L-threonine at 178
  HS = heparan sulfate
  p-5Y-FGFR4 (fgfr4): with O4'-phospho-L-tyrosine at 643, O4'-phospho-L-tyrosine at 642, O4'-phospho-L-tyrosine at 719, O4'-phospho-L-tyrosine at 754, O4'-phospho-L-tyrosine at 764
  Activated FGFR4 bound to FGF19:BetaKlotho = complex of 2 FGF19, 2 p-5Y-FGFR4 (fgfr4), 2 KLB
  Activated FGFR4:p-FRS2:p-PPTN11:p-CBL:GRB2 = complex of p-Y371-CBL:GRB2, Activated FGFR4:p-FRS2:p-PTPN11
PMID: 11997436
Follows, from another pathway: Activated FGFR4 phosphorylates PPTN11 (in FRS-mediated FGFR4 signaling)
Followed by: step 2

2. CBL ubiquitinates FRS2 and FGFR4
Inputs: ubiquitin [cytosol] + Activated FGFR4:p-FRS2:p-PPTN11:p-CBL:GRB2 [plasma membrane]
Outputs: Ub-Activated FGFR4 complex:Ub-p-FRS2 [plasma membrane]
Catalyst: Activated FGFR4:p-FRS2:p-PPTN11:p-CBL:GRB2 [plasma membrane], ubiquitin protein ligase activity (EC 2.3.2.-)
Where:
  ubiquitin = any of RPS27A(1-76), ubc(1-76), UBB(1-76) (uba52), UBB(77-152) (uba52), UBB(153-228) (uba52), ubb(1-76)
  Ub-Activated FGFR4 complex:Ub-p-FRS2 = complex of ubiquitin, Activated FGFR4:p-FRS2:p-PPTN11:p-CBL:GRB2
PMID: 11997436, 12815057

3. Activated ERK1/2 threonine-phosphorylates FGFR4-associated FRS2
Inputs: Activated FGFR4:FRS2 [plasma membrane] + 8 ATP [cytosol]
Outputs: Activated FGFR4:p-8T-FRS2 [plasma membrane] + 8 ADP [cytosol]
Catalyst: p-ERK dimer [cytosol], MAP kinase activity (EC 2.7.11.24)
Where:
  Activated FGFR4:FRS2 = complex of frs2b(1-508), Activated FGFR4
  Activated FGFR4:p-8T-FRS2 = complex of Activated FGFR4, phospho-frs2b(2-508) {O-phospho-L-threonine at 132, O-phospho-L-threonine at 135, O-phospho-L-threonine at 138, O-phospho-L-threonine at 376, O-phospho-L-threonine at 452, O-phospho-L-threonine at 455, O-phospho-L-threonine at 458, O-phospho-L-threonine at 463}
  p-ERK dimer = any of p-T202, Y204 MAPK3 dimer, p-T185,Y187 MAPK1 dimer
  p-T202, Y204 MAPK3 dimer = complex of 2 p-T202,Y204-MAPK3 (mapk3)
  p-T202,Y204-MAPK3 (mapk3): with O-phospho-L-threonine at 202, O4'-phospho-L-tyrosine at 204
  p-T185,Y187 MAPK1 dimer = complex of 2 p-T185,Y187-MAPK1 (mapk1)
  p-T185,Y187-MAPK1 (mapk1): with O-phospho-L-threonine at 185, O4'-phospho-L-tyrosine at 187
PMID: 12419216, 19652666, 18452557, 12974390
Follows, from another pathway: p-T,Y MAPKs dimerize (in Frs2-mediated activation)

Members (sub-pathways included) (30): A0A0N4SUD2, braf, cbl, fgf16, fgf17, fgf18a, fgf19, fgf1a, fgf2, fgf20a, fgf20b, fgf23, fgf4, fgf8a, fgfr4, frs2b, grb2a, grb2b, klb, mapk1, mapk3, ppp2caa, ppp2cb, ppp2r1ba, ppp2r1bb, rps27a, spry2, src, uba52, ubc